Glycolysis in Marinicauda salina

Class: Carbohydrate degradation. Proteins placed by automatic annotation (unreviewed entries).

Sub-pathway: D-glyceraldehyde 3-phosphate and glycerone phosphate from D-glucose
Step 2 of 4: glucose-6-phosphate isomerase (EC 5.3.1.9). Genes: pgi (DDZ18_03920, A0A2U2BXP4)
  alpha-D-glucose 6-phosphate = beta-D-fructose 6-phosphate [RHEA:11816]
Step 4 of 4: fructose-bisphosphate aldolase (EC 4.1.2.13). Genes: DDZ18_12890 (A0A2U2BQP1)
  beta-D-fructose 1,6-bisphosphate = D-glyceraldehyde 3-phosphate + dihydroxyacetone phosphate [RHEA:14729]

Sub-pathway: D-glyceraldehyde 3-phosphate from glycerone phosphate
Step 1 of 1: triose-phosphate isomerase (EC 5.3.1.1). Genes: tpiA (DDZ18_05900, A0A2U2BTA0)
  D-glyceraldehyde 3-phosphate = dihydroxyacetone phosphate [RHEA:18585]

Sub-pathway: pyruvate from D-glyceraldehyde 3-phosphate
Step 2 of 5: phosphoglycerate kinase (EC 2.7.2.3). Genes: pgk (DDZ18_12885, A0A2U2BQN4)
  (2R)-3-phosphoglycerate + ATP = (2R)-3-phospho-glyceroyl phosphate + ADP [RHEA:14801]
Step 3 of 5: phosphoglycerate mutase (2,3-diphosphoglycerate-dependent) (EC 5.4.2.11); phosphoglycerate mutase (2,3-diphosphoglycerate-independent) (EC 5.4.2.12). Genes: gpmA (DDZ18_03540, A0A2U2BY61)
  (2R)-2-phosphoglycerate = (2R)-3-phosphoglycerate [RHEA:15901]
Step 4 of 5: phosphopyruvate hydratase (EC 4.2.1.11). Genes: eno (DDZ18_05860, A0A2U2BT82)
  (2R)-2-phosphoglycerate = phosphoenolpyruvate + H2O [RHEA:10164]
